Abscisic acid (ABA) mediated signaling

Organism: Brassica napus
Source: Plant Reactome R-BNA-3899351; GO: abscisic acid-activated signaling pathway (GO:0009738)

Inferred computationally, by protein orthology, from the curated rice pathway; names of forms and residue numbers follow that pathway's proteins.

Parent pathway: ABA biosynthesis and mediated signaling; Response to Drought; HSFA7/ HSFA6B-regulatory network-induced by drought and ABA.; Response to salinity

Steps (the source gives no order; links and order are inferred where one step's product is used by another):

1. SnRK2 + ATP => phospho-SnRK2 + ADP
Inputs: ATP + Homologues of SnRK2-like
Outputs: ADP + Homologues of phospho-SnRK2 like
Location: cytosol
Enzyme or catalyst: Homologues of SnRK2-like, protein kinase activity
Where:
  Homologues of SnRK2-like = any of GSBRNA2T00021453001, GSBRNA2T00030562001, GSBRNA2T00130771001, LOC106390355, LOC106440004, GSBRNA2T00112462001, GSBRNA2T00121274001
  Homologues of phospho-SnRK2 like = any of phospho-GSBRNA2T00021453001, phospho-GSBRNA2T00030562001, phospho-GSBRNA2T00130771001, phospho-GSBRNA2T00070388001 (LOC106390355), phospho-GSBRNA2T00113458001 (LOC106440004), phospho-GSBRNA2T00112462001, phospho-GSBRNA2T00121274001
  phospho-GSBRNA2T00021453001: with phosphorylated residue
  phospho-GSBRNA2T00030562001: with phosphorylated residue
  phospho-GSBRNA2T00130771001: with phosphorylated residue
  phospho-GSBRNA2T00070388001 (LOC106390355): with phosphorylated residue
  phospho-GSBRNA2T00113458001 (LOC106440004): with phosphorylated residue
  phospho-GSBRNA2T00112462001: with phosphorylated residue
  phospho-GSBRNA2T00121274001: with phosphorylated residue
Next: step 3

2. CPK6-like + 6 Ca++ -> activated CPK6-like
Inputs: 4 Ca2+ + Homologues of CPK6 like
Outputs: Activated CPK6 like
Location: cytosol
Inhibited by: PP2C
Where:
  Homologues of CPK6 like = any of GSBRNA2T00007380001, LOC106348352, GSBRNA2T00014665001, CPK5-2.1, LOC106400806, LOC106433264, LOC106389461, GSBRNA2T00087554001, GSBRNA2T00071495001, GSBRNA2T00100066001, GSBRNA2T00121390001
  Activated CPK6 like = complex of 4 Ca2+, Homologues of CPK6 like
  PP2C = any of Homologues of PP2C-30, Homologues of PP2C-like
  Homologues of PP2C-30 = any of GSBRNA2T00122885001, GSBRNA2T00060515001, GSBRNA2T00133315001, GSBRNA2T00069317001, GSBRNA2T00060467001, GSBRNA2T00000310001, GSBRNA2T00111040001, LOC125587418, GSBRNA2T00082049001, GSBRNA2T00122177001, GSBRNA2T00053231001
  Homologues of PP2C-like = any of GSBRNA2T00139675001, LOC106354239, GSBRNA2T00103369001, GSBRNA2T00089279001, GSBRNA2T00034904001, GSBRNA2T00102986001
Next: step 3

3. SLAC1-like + ATP => phospho-SLAC1-like + ATP
Inputs: ATP [cytosol] + Homologues of SLAC1-like [plasma membrane]
Outputs: ADP [cytosol] + Homologues of phospho-SLAC1-like [plasma membrane]
Enzyme or catalyst: Homologues of phospho-SnRK2 like [cytosol], protein kinase activity
Activated by: Activated CPK6 like [cytosol]
Where:
  Homologues of SLAC1-like = any of GSBRNA2T00105435001, LOC111206299
  Homologues of phospho-SLAC1-like = any of phospho-GSBRNA2T00105435001, phospho-GSBRNA2T00044639001 (LOC111206299)
  phospho-GSBRNA2T00105435001: with phosphorylated residue
  phospho-GSBRNA2T00044639001 (LOC111206299): with phosphorylated residue

4. PP2C and SAPK8 form an PP2C:SAPK8 complex
Inputs: PP2C + Homologues of SnRK2-like
Outputs: PP2C:SnRK2 heterodimer
Location: cytosol
Where:
  PP2C:SnRK2 heterodimer = complex of PP2C, Homologues of SnRK2-like

5. KAT1-like + ATP -> phospho-KAT1-like + ADP
Inputs: Homologues of KAT1 like [plasma membrane] + ATP [cytosol]
Outputs: ADP [cytosol] + Homologues of phospho KAT1 like [plasma membrane]
Where:
  Homologues of KAT1 like = any of GSBRNA2T00107833001, GSBRNA2T00054704001, GSBRNA2T00131313001, GSBRNA2T00036199001, LOC106363402, GSBRNA2T00126954001, GSBRNA2T00055967001, LOC106367632
  Homologues of phospho KAT1 like = any of phospho-GSBRNA2T00107833001, phospho-GSBRNA2T00054704001, phospho-GSBRNA2T00131313001, phospho-GSBRNA2T00036199001, phospho-GSBRNA2T00115750001 (LOC106363402), phospho-GSBRNA2T00126954001, phospho-GSBRNA2T00055967001, phospho-GSBRNA2T00058041001 (LOC106367632)
  phospho-GSBRNA2T00107833001: with phosphorylated residue
  phospho-GSBRNA2T00054704001: with phosphorylated residue
  phospho-GSBRNA2T00131313001: with phosphorylated residue
  phospho-GSBRNA2T00036199001: with phosphorylated residue
  phospho-GSBRNA2T00115750001 (LOC106363402): with phosphorylated residue
  phospho-GSBRNA2T00126954001: with phosphorylated residue
  phospho-GSBRNA2T00055967001: with phosphorylated residue
  phospho-GSBRNA2T00058041001 (LOC106367632): with phosphorylated residue

Members (45): CPK5-2.1, GSBRNA2T00000310001, GSBRNA2T00007380001, GSBRNA2T00014665001, GSBRNA2T00021453001, GSBRNA2T00030562001, GSBRNA2T00034904001, GSBRNA2T00036199001, GSBRNA2T00053231001, GSBRNA2T00054704001, GSBRNA2T00055967001, GSBRNA2T00060467001, GSBRNA2T00060515001, GSBRNA2T00069317001, GSBRNA2T00071495001, GSBRNA2T00082049001, GSBRNA2T00087554001, GSBRNA2T00089279001, GSBRNA2T00100066001, GSBRNA2T00102986001, GSBRNA2T00103369001, GSBRNA2T00105435001, GSBRNA2T00107833001, GSBRNA2T00111040001, GSBRNA2T00112462001, GSBRNA2T00121274001, GSBRNA2T00121390001, GSBRNA2T00122177001, GSBRNA2T00122885001, GSBRNA2T00126954001, GSBRNA2T00130771001, GSBRNA2T00131313001, GSBRNA2T00133315001, GSBRNA2T00139675001, LOC106348352, LOC106354239, LOC106363402, LOC106367632, LOC106389461, LOC106390355, LOC106400806, LOC106433264, LOC106440004, LOC111206299, LOC125587418